Translation factors in Sphingomonas taxi ATCC 55669

Genome GCF_000764535.1 (Alphaproteobacteria); 11 of 21 orthologous groups present.

- TufA, Translation elongation factor EF-Tu, a GTPase (COG0050): MC45_RS11865 (WP_038663408.1, 397 aa)
- Pth, Peptidyl-tRNA hydrolase (COG0193; EC 3.1.1.29): MC45_RS10680 (WP_038662831.1, 189 aa)
- PrfA, Protein chain release factor RF1 (COG0216): MC45_RS15570 (WP_038665117.1, 359 aa)
- Efp, Translation elongation factor P (EF-P)/translation initiation factor 5A (eIF-5A) (COG0231): MC45_RS05065 (WP_037530700.1, 187 aa)
- Tsf, Translation elongation factor EF-Ts (COG0264): MC45_RS04170 (WP_038659892.1, 311 aa)
- InfC, Translation initiation factor IF-3 (COG0290): MC45_RS10920 (WP_037534495.1, 177 aa)
- InfA, Translation initiation factor IF-1 (COG0361): MC45_RS09665 (WP_017977808.1, 81 aa)
- FusA, Translation elongation factor EF-G, a GTPase (COG0480): MC45_RS11870 (WP_038663410.1, 698 aa)
- InfB, Translation initiation factor IF-2, a GTPase (COG0532): MC45_RS11305 (WP_038663122.1, 949 aa)
- PrfB, Protein chain release factor PrfB (COG1186): MC45_RS06915 (WP_038661167.1, 375 aa), MC45_RS09450 (WP_038662264.1, 141 aa)
- PrfC, Peptide chain release factor RF-3 (COG4108): MC45_RS17550 (WP_038665968.1, 508 aa)
Not found in this genome: SUI1 (COG0023), SUI2 (COG1093), GCD2 (COG1184), eRF1 (COG1503), GCD7 (COG1601), TIF6 (COG1976), EFB1 (COG2092), SelB (COG3276), TEF1 (COG5256), GCD11 (COG5257)
